Pathway: Propanoate metabolism - Paenarthrobacter ureafaciens
KEGG pathway pue00640
Organism: Paenarthrobacter ureafaciens (Prokaryotes > Bacteria > Actinomycetota > Paenarthrobacter)
Genes are placed on KEGG's reference pathway by orthology. The organism may not use every step.
Class: Metabolism > Carbohydrate metabolism

[Methylcitrate cycle (module M00982, complete in this genome)]
1) Oxaloacetate + Propanoyl-CoA <=> 2-Methylcitrate. 2-Methylcitrate + CoA <=> Propanoyl-CoA + Oxaloacetate + H2O (R00931, EC 2.3.3.5). Catalysed by 2-methylcitrate synthase: FV140_08085.
2) 2-Methylcitrate => 2-Methyl-trans-aconitate. Reaction R11263. No gene is listed for this step.
3) 2-Methyl-trans-aconitate <=> (Z)-But-2-ene-1,2,3-tricarboxylate (R11264, EC 5.3.3.-). Catalysed by 2-methylaconitate isomerase: FV140_02120.
* Alternative to steps 2-3: 2-Methylcitrate => (Z)-But-2-ene-1,2,3-tricarboxylate. 2-Methylcitrate <=> (Z)-But-2-ene-1,2,3-tricarboxylate + H2O (R04424, EC 4.2.1.79). Catalysed by 2-methylcitrate dehydratase: FV140_08095.
4) (Z)-But-2-ene-1,2,3-tricarboxylate <=> (2S,3R)-3-Hydroxybutane-1,2,3-tricarboxylate. (2S,3R)-3-Hydroxybutane-1,2,3-tricarboxylate <=> (Z)-But-2-ene-1,2,3-tricarboxylate + H2O (R04425, EC 4.2.1.99). Catalysed by aconitate hydratase A / 2-methylisocitrate dehydratase: acnA (FV140_08790).
5) (2S,3R)-3-Hydroxybutane-1,2,3-tricarboxylate <=> Succinate. (2S,3R)-3-Hydroxybutane-1,2,3-tricarboxylate <=> Pyruvate + Succinate (R00409, EC 4.1.3.30). Catalysed by isocitrate/methylisocitrate lyase: aceA (FV140_03410); methylisocitrate lyase: prpB (FV140_08090).
6) Succinate => Fumarate. Quinone + Succinate <=> Hydroquinone + Fumarate (R02164, EC 1.3.5.1). Catalysed by succinate dehydrogenase flavoprotein subunit: FV140_06250, FV140_09560; succinate dehydrogenase iron-sulfur subunit: FV140_06245; succinate dehydrogenase cytochrome b subunit: sdhC (FV140_06260); succinate dehydrogenase membrane anchor subunit: FV140_06255.
7) Fumarate => (S)-Malate. (S)-Malate <=> Fumarate + H2O (R01082, EC 4.2.1.2). Catalysed by fumarate hydratase, class II: FV140_06505.
8) (S)-Malate => Oxaloacetate. (S)-Malate + Quinone <=> Oxaloacetate + Hydroquinone (R00361, EC 1.1.5.4). Catalysed by malate dehydrogenase (quinone): FV140_13900.

[Further reactions]
* Propanoyl-CoA <=> Propenoyl-CoA. Propanoyl-CoA + Oxygen <=> Propenoyl-CoA + Hydrogen peroxide (R12356, EC 1.3.3.6). Catalysed by acyl-CoA oxidase: FV140_10825.
* Propenoyl-CoA <=> 3-Hydroxypropionyl-CoA. 3-Hydroxypropionyl-CoA <=> Propenoyl-CoA + H2O (R03045, EC 4.2.1.17). Catalysed by enoyl-CoA hydratase: FV140_02670.
* 3-Oxopropanoate => Acetyl-CoA. 3-Oxopropanoate + CoA + NAD+ <=> Acetyl-CoA + CO2 + NADH + H+ (R00705, EC 1.2.1.18, 1.2.1.27). Catalysed by malonate-semialdehyde dehydrogenase (acetylating) / methylmalonate-semialdehyde dehydrogenase: FV140_02655, FV140_05400.
* 3-Oxopropanoate => Acetyl-CoA. 3-Oxopropanoate + CoA + NADP+ <=> Acetyl-CoA + CO2 + NADPH + H+ (R00706, EC 1.2.1.18). Catalysed by malonate-semialdehyde dehydrogenase (acetylating) / methylmalonate-semialdehyde dehydrogenase: FV140_02655, FV140_05400.
* Propanoyl-CoA => (S)-Methylmalonyl-CoA. ATP + Propanoyl-CoA + HCO3- <=> ADP + Orthophosphate + (S)-Methylmalonyl-CoA (R01859, EC 6.4.1.3). Catalysed by acetyl-CoA/propionyl-CoA/long-chain acyl-CoA carboxylase, biotin carboxylase, biotin carboxyl carrier protein: FV140_00245, FV140_06940; propionyl-CoA/long-chain acyl-CoA carboxylase carboxyl transferase subunit: FV140_06985.
* Propanoyl-CoA <=> Propionyladenylate. Propionyladenylate + CoA <=> AMP + Propanoyl-CoA (R00926, EC 6.2.1.1). Catalysed by acetyl-CoA synthetase: FV140_02700, acs (FV140_17645).
* Propionyladenylate <=> Propanoate. ATP + Propanoate <=> Diphosphate + Propionyladenylate (R01354, EC 6.2.1.1). Catalysed by acetyl-CoA synthetase: FV140_02700, acs.
* Thiamin diphosphate + 2-Oxobutanoate => 2-(alpha-Hydroxypropyl)thiamine diphosphate. 2-Oxobutanoate + Thiamin diphosphate <=> 2-(alpha-Hydroxypropyl)thiamine diphosphate + CO2 (R10996, EC 1.2.4.4). Catalysed by 2-oxoisovalerate dehydrogenase E1 component subunit alpha: pdhA (FV140_07455), FV140_13980, pdhA (FV140_16900), pdhA (FV140_20250); 2-oxoisovalerate dehydrogenase E1 component subunit beta: FV140_07460, FV140_13985, FV140_16895, FV140_20245.
* 2-(alpha-Hydroxypropyl)thiamine diphosphate + Enzyme N6-(lipoyl)lysine <=> Enzyme N6-(S-propyldihydrolipoyl)lysine + Thiamin diphosphate (R10997, EC 1.2.4.4). Catalysed by 2-oxoisovalerate dehydrogenase E1 component subunit alpha: pdhA, FV140_13980; 2-oxoisovalerate dehydrogenase E1 component subunit beta: FV140_07460, FV140_13985, FV140_16895, FV140_20245.
* Enzyme N6-(S-propyldihydrolipoyl)lysine => Enzyme N6-(dihydrolipoyl)lysine + Propanoyl-CoA. Propanoyl-CoA + Enzyme N6-(dihydrolipoyl)lysine <=> CoA + Enzyme N6-(S-propyldihydrolipoyl)lysine (R10998, EC 2.3.1.168). Catalysed by 2-oxoisovalerate dehydrogenase E2 component (dihydrolipoyl transacylase): FV140_07465, FV140_16890, FV140_20240.
* Enzyme N6-(dihydrolipoyl)lysine => Enzyme N6-(lipoyl)lysine. Enzyme N6-(dihydrolipoyl)lysine + NAD+ <=> Enzyme N6-(lipoyl)lysine + NADH + H+ (R07618, EC 1.8.1.4). Catalysed by dihydrolipoyl dehydrogenase: lpdA (FV140_01550), lpdA (FV140_08630).
* Propanoate <=> Propanoyl phosphate. ATP + Propanoate <=> ADP + Propanoyl phosphate (R01353, EC 2.7.2.1). Catalysed by acetate kinase: FV140_09855.
* 3-Oxopropanoate <=> beta-Alanine. L-Alanine + 3-Oxopropanoate <=> Pyruvate + beta-Alanine (R00907, EC 2.6.1.18). Catalysed by beta-alanine--pyruvate transaminase: FV140_18300.
* beta-Alanine <=> 3-Oxopropanoate. beta-Alanine + 2-Oxoglutarate <=> 3-Oxopropanoate + L-Glutamate (R00908, EC 2.6.1.19). Catalysed by 4-aminobutyrate aminotransferase / (S)-3-amino-2-methylpropionate transaminase / 5-aminovalerate transaminase: gabT (FV140_16630).
* Acetyl-CoA => Malonyl-CoA. ATP + Acetyl-CoA + HCO3- <=> ADP + Orthophosphate + Malonyl-CoA (R00742, EC 6.4.1.2). Catalysed by acetyl-CoA carboxylase biotin carboxyl carrier protein: FV140_05755; acetyl-CoA/propionyl-CoA/long-chain acyl-CoA carboxylase, biotin carboxylase, biotin carboxyl carrier protein: FV140_00245, FV140_06940.
* (S)-Methylmalonate semialdehyde => Propanoyl-CoA. (S)-Methylmalonate semialdehyde + CoA + NAD+ <=> Propanoyl-CoA + CO2 + NADH + H+ (R00935, EC 1.2.1.27). Catalysed by malonate-semialdehyde dehydrogenase (acetylating) / methylmalonate-semialdehyde dehydrogenase: FV140_02655, FV140_05400.
* Succinate <=> Succinyl-CoA. ATP + Succinate + CoA <=> ADP + Orthophosphate + Succinyl-CoA (R00405, EC 6.2.1.5). Catalysed by succinyl-CoA synthetase alpha subunit: sucD (FV140_05375); succinyl-CoA synthetase beta subunit: sucC (FV140_05370).

[Modules complete in this genome]
* Methylcitrate cycle (M00982)
